Lipoprotein biosynthesis (diacylglyceryl transfer) in Streptomyces himalayensis subsp. aureolus

Class: Protein modification. Proteins placed by automatic annotation (unreviewed entries).

Member: phosphatidylglycerol--prolipoprotein diacylglyceryl transferase (EC 2.5.1.145). Genes: lgt (H1V43_01475, A0A7W2CW93)
  L-cysteinyl-[prolipoprotein] + a 1,2-diacyl-sn-glycero-3-phospho-(1'-sn-glycerol) = an S-1,2-diacyl-sn-glyceryl-L-cysteinyl-[prolipoprotein] + sn-glycerol 1-phosphate + H(+) [RHEA:56712]
